EMBL GEMs Thermobaculum terrenum ATCC BAA 798: Citric Acid Cycle
Organism: Thermobaculum terrenum ATCC BAA 798
13 reactions and 17 genes.
The model file names no subsystems; reactions are grouped by the subsystem or pathway that their identifiers have in BiGG, VMH, KEGG or MetaCyc, so a group may be only a fragment of its pathway.

- CoA + S Succinyldihydrolipoamide => Succinyl-CoA + Dihydrolipoamide in the cytosol. Oxoglutarate dehydrogenase (dihydrolipoamide S-succinyltransferase) (EC 2.3.1.61), encoded by WP_012874289.1.
- ATP + CoA + Succinate <=> ADP + Phosphate + Succinyl-CoA in the cytosol. Succinyl-CoA synthetase (ADP-forming) (EC 6.2.1.5), encoded by WP_012874245.1 and WP_012874246.1.
- 2-Oxoglutarate + CoA + NAD+ => CO2 + NADH + Succinyl-CoA in the cytosol. 2-Oxogluterate dehydrogenase (EC 2.3.1.61), encoded by WP_012874289.1 and WP_012874290.1 and WP_012875392.1.
- Fumarate + Menaquinol 8 => Menaquinone 8 + Succinate in the cytosol. Fumarate reductase, encoded by WP_012874736.1 and WP_012874737.1 and WP_012874738.1 and WP_012874739.1.
- 2-Demethylmenaquinol 8 + Fumarate => 2-Demethylmenaquinone 8 + Succinate in the cytosol. Fumarate reductase (EC 1.3.99.1), encoded by WP_012874736.1 and WP_012874737.1 and WP_012874738.1 and WP_012874739.1.
- Fumarate + H2O <=> L-Malate in the cytosol. Fumarase (EC 4.2.1.2), encoded by WP_012874378.1.
- L-Malate + NAD+ <=> H+ + NADH + Oxaloacetate in the cytosol. Malate dehydrogenase (EC 1.1.1.37), encoded by WP_012874367.1 or WP_012875832.1.
- Acetyl-CoA + H2O + Oxaloacetate => Citrate + CoA + H+ in the cytosol. Citrate synthase (EC 2.3.3.3), encoded by WP_012875132.1.
- Citrate <=> Isocitrate in the cytosol. Aconitase (EC 4.2.1.3), encoded by WP_012875167.1 or (WP_012876679.1 and WP_012876680.1).
- Cis-Aconitate + H2O <=> Isocitrate in the cytosol. Aconitase (half-reaction B, Isocitrate hydro-lyase) (EC 4.2.1.3), encoded by WP_012875167.1.
- Citrate <=> Cis-Aconitate + H2O in the cytosol. Aconitase (half-reaction A, Citrate hydro-lyase) (EC 4.2.1.3), encoded by WP_012875167.1.
- 2-Oxoglutarate + H+ => CO2 + Succinic semialdehyde in the cytosol. 2 oxoglutarate decarboxylase (EC 4.1.1.71), encoded by WP_012875176.1.
- FADH2 + Fumarate => FAD + Succinate in the cytosol. Succinate dehydrogenase (EC 1.3.5.1), encoded by WP_012874736.1 and WP_012874737.1 and WP_012874738.1 and WP_012874739.1.